Pathway: Lysine biosynthesis - Campylobacter subantarcticus LMG 24374
KEGG pathway csm00300
Organism: Campylobacter subantarcticus LMG 24374 (Prokaryotes > Bacteria > Campylobacterota > Campylobacter)
Genes are placed on KEGG's reference pathway by orthology. The organism may not use every step.
Class: Metabolism > Amino acid metabolism

## Lysine biosynthesis, succinyl-DAP pathway, aspartate => lysine (module M00016, partly present)
(1) L-Aspartate => 4-Phospho-L-aspartate. ATP + L-Aspartate <=> ADP + 4-Phospho-L-aspartate (R00480, EC 2.7.2.4). Catalysed by aspartate kinase: lysC (CSUB8521_0714).
(2) 4-Phospho-L-aspartate => L-Aspartate 4-semialdehyde. L-Aspartate 4-semialdehyde + Orthophosphate + NADP+ <=> 4-Phospho-L-aspartate + NADPH + H+ (R02291, EC 1.2.1.11). Catalysed by aspartate-semialdehyde dehydrogenase: asd (CSUB8521_0564).
(3) L-Aspartate 4-semialdehyde => (2S,4S)-4-Hydroxy-2,3,4,5-tetrahydrodipicolinate. L-Aspartate 4-semialdehyde + Pyruvate <=> (2S,4S)-4-Hydroxy-2,3,4,5-tetrahydrodipicolinate + H2O (R10147, EC 4.3.3.7). Catalysed by 4-hydroxy-tetrahydrodipicolinate synthase: dapA (CSUB8521_0666).
(4) (2S,4S)-4-Hydroxy-2,3,4,5-tetrahydrodipicolinate => 2,3,4,5-Tetrahydrodipicolinate. 2,3,4,5-Tetrahydrodipicolinate + NAD+ + H2O <=> (2S,4S)-4-Hydroxy-2,3,4,5-tetrahydrodipicolinate + NADH + H+ (R04198, EC 1.17.1.8). Catalysed by 4-hydroxy-tetrahydrodipicolinate reductase: dapB (CSUB8521_1600). Alternatively: 2,3,4,5-Tetrahydrodipicolinate + NADP+ + H2O <=> (2S,4S)-4-Hydroxy-2,3,4,5-tetrahydrodipicolinate + NADPH + H+ (R04199, EC 1.17.1.8). Catalysed by 4-hydroxy-tetrahydrodipicolinate reductase: dapB.
(5) 2,3,4,5-Tetrahydrodipicolinate => N-Succinyl-2-L-amino-6-oxoheptanedioate. Succinyl-CoA + 2,3,4,5-Tetrahydrodipicolinate + H2O <=> CoA + N-Succinyl-2-L-amino-6-oxoheptanedioate (R04365, EC 2.3.1.117). Catalysed by 2,3,4,5-tetrahydropyridine-2,6-dicarboxylate N-succinyltransferase: dapD (CSUB8521_0258).
(6) N-Succinyl-2-L-amino-6-oxoheptanedioate <=> N-Succinyl-LL-2,6-diaminoheptanedioate. Reaction R04475. No gene is listed for this step.
(7) N-Succinyl-LL-2,6-diaminoheptanedioate => LL-2,6-Diaminoheptanedioate. N-Succinyl-LL-2,6-diaminoheptanedioate + H2O <=> Succinate + LL-2,6-Diaminoheptanedioate (R02734, EC 3.5.1.18). Catalysed by succinyl-diaminopimelate desuccinylase: dapE (CSUB8521_1321).
(8) LL-2,6-Diaminoheptanedioate <=> meso-2,6-Diaminoheptanedioate (R02735, EC 5.1.1.7). Catalysed by diaminopimelate epimerase: dapF (CSUB8521_0065).
(9) meso-2,6-Diaminoheptanedioate => L-Lysine. meso-2,6-Diaminoheptanedioate <=> L-Lysine + CO2 (R00451, EC 4.1.1.20). Catalysed by diaminopimelate decarboxylase: lysA (CSUB8521_1544).

## Further reactions
- meso-2,6-Diaminoheptanedioate => UDP-N-acetylmuramoyl-L-alanyl-gamma-D-glutamyl-meso-2,6-diaminopimelate. ATP + UDP-N-acetylmuramoyl-L-alanyl-D-glutamate + meso-2,6-Diaminoheptanedioate <=> ADP + Orthophosphate + UDP-N-acetylmuramoyl-L-alanyl-gamma-D-glutamyl-meso-2,6-diaminopimelate (R02788, EC 6.3.2.13). Catalysed by UDP-N-acetylmuramoyl-L-alanyl-D-glutamate--2,6-diaminopimelate ligase: murE (CSUB8521_0123).
- UDP-N-acetylmuramoyl-L-alanyl-gamma-D-glutamyl-meso-2,6-diaminopimelate => UDP-N-acetylmuramoyl-L-alanyl-D-glutamyl-6-carboxy-L-lysyl-D-alanyl-D-alanine. ATP + UDP-N-acetylmuramoyl-L-alanyl-gamma-D-glutamyl-meso-2,6-diaminopimelate + D-Alanyl-D-alanine <=> ADP + Orthophosphate + UDP-N-acetylmuramoyl-L-alanyl-D-glutamyl-6-carboxy-L-lysyl-D-alanyl-D-alanine (R04617, EC 6.3.2.10). Catalysed by UDP-N-acetylmuramoyl-tripeptide--D-alanyl-D-alanine ligase: murF (CSUB8521_0677).
- L-Homoserine <=> L-Aspartate 4-semialdehyde. L-Homoserine + NAD+ <=> L-Aspartate 4-semialdehyde + NADH + H+ (R01773, EC 1.1.1.3). Catalysed by homoserine dehydrogenase: hom (CSUB8521_1605).
- L-Homoserine <=> L-Aspartate 4-semialdehyde. L-Homoserine + NADP+ <=> L-Aspartate 4-semialdehyde + NADPH + H+ (R01775, EC 1.1.1.3). Catalysed by homoserine dehydrogenase: hom.
